D-alanine biosynthesis in Tangfeifania diversioriginum

Class: Amino-acid biosynthesis. Proteins placed by automatic annotation (unreviewed entries).

Sub-pathway: D-alanine from L-alanine
Step 1 of 1: alanine racemase (EC 5.1.1.1). Genes: SAMN05444280_11478 (A0A1M6HTG1)
  L-alanine = D-alanine [RHEA:20249]
